Organism: Viridibacillus arvi. Proteins placed by automatic annotation (unreviewed entries).

Sub-pathway: XMP from xanthine
Step 1 of 1: xanthine phosphoribosyltransferase (EC 2.4.2.22). Genes: xpt (AMD00_16720, A0A0M0LGC3)
  XMP + diphosphate = xanthine + 5-phospho-alpha-D-ribose 1-diphosphate [RHEA:10800]

Pathway: XMP biosynthesis via salvage pathway (purine metabolism) in Viridibacillus arvi.
